Siroheme biosynthesis in Lipingzhangella halophila

Class: Porphyrin-containing compound metabolism. Proteins placed by automatic annotation (unreviewed entries).

Sub-pathway: sirohydrochlorin from precorrin-2
Step 1 of 1: precorrin-2 dehydrogenase (EC 1.3.1.76). Genes: F4561_004081 (A0A7W7RJU9)
  precorrin-2 + NAD(+) = sirohydrochlorin + NADH + 2 H(+) [RHEA:15613]
